Organism: Candidatus Enterococcus wittei. Proteins placed by automatic annotation (unreviewed entries).

Sub-pathway: (S)-lactate from pyruvate
Step 1 of 1: L-lactate dehydrogenase (EC 1.1.1.27). Genes: ldh (A5844_002575, A0A242JVQ1), ldh (A5844_000023, A0A2C9XNR8)
  (S)-lactate + NAD(+) = pyruvate + NADH + H(+) [RHEA:23444]

Pathway: pyruvate fermentation to lactate (fermentation) in Candidatus Enterococcus wittei.
